Tryptophan metabolism - Alteromonas naphthalenivorans
KEGG pathway alt00380
Organism: Alteromonas naphthalenivorans (Prokaryotes > Bacteria > other Gammaproteobacteria > Alteromonas)
Projected from a reference pathway through KEGG orthologs, so not all of it need apply to this organism.
Class: Metabolism > Amino acid metabolism

## Reactions
  L-Tryptophan => L-Formylkynurenine. L-Tryptophan + Oxygen <=> L-Formylkynurenine (R00678, EC 1.13.11.11). Catalysed by tryptophan 2,3-dioxygenase: ambt_12975.
  3-Hydroxyanthranilate => Cinnavalininate. 2 3-Hydroxyanthranilate + 4 Oxygen <=> Cinnavalininate + 2 Superoxide + 2 Hydrogen peroxide + 2 H+ (R02670, EC 1.11.1.21, 1.11.1.6). Catalysed by catalase: ambt_00230, ambt_00245, ambt_05475, ambt_11955; catalase-peroxidase: ambt_00425, ambt_00900.
  Indole-3-acetaldehyde => Indole-3-acetate. Indole-3-acetaldehyde + NAD+ + H2O <=> Indole-3-acetate + NADH + H+ (R02678, EC 1.2.1.3). Catalysed by aldehyde dehydrogenase (NAD+): ambt_15795.
  (Indol-3-yl)acetamide => Indole-3-acetate. (Indol-3-yl)acetamide + H2O <=> Indole-3-acetate + Ammonia (R03096, EC 3.5.1.4). Catalysed by amidase: ambt_21085, ambt_10735.
  2-Oxoadipate => Glutaryl-CoA. 2-Oxoadipate + CoA + NAD+ <=> Glutaryl-CoA + CO2 + NADH + H+ (R01933, EC 1.2.1.-). Catalysed by dihydrolipoyl dehydrogenase: ambt_02325; 2-oxoglutarate dehydrogenase E2 component (dihydrolipoamide succinyltransferase): ambt_07580.
  Crotonoyl-CoA => (S)-3-Hydroxybutanoyl-CoA. (S)-3-Hydroxybutanoyl-CoA <=> Crotonoyl-CoA + H2O (R03026, EC 4.2.1.17). Catalysed by 3-hydroxyacyl-CoA dehydrogenase / enoyl-CoA hydratase / 3-hydroxybutyryl-CoA epimerase: fadJ (ambt_12355); 3-hydroxyacyl-CoA dehydrogenase / enoyl-CoA hydratase / 3-hydroxybutyryl-CoA epimerase / enoyl-CoA isomerase: fadB (ambt_15565).
  (S)-3-Hydroxybutanoyl-CoA => Acetoacetyl-CoA. (S)-3-Hydroxybutanoyl-CoA + NAD+ <=> Acetoacetyl-CoA + NADH + H+ (R01975, EC 1.1.1.35). Catalysed by 3-hydroxyacyl-CoA dehydrogenase / enoyl-CoA hydratase / 3-hydroxybutyryl-CoA epimerase: fadJ; 3-hydroxyacyl-CoA dehydrogenase / enoyl-CoA hydratase / 3-hydroxybutyryl-CoA epimerase / enoyl-CoA isomerase: fadB.
  Acetoacetyl-CoA => Acetyl-CoA. 2 Acetyl-CoA <=> CoA + Acetoacetyl-CoA (R00238, EC 2.3.1.16, 2.3.1.9). Catalysed by acetyl-CoA C-acetyltransferase: ambt_10270, ambt_06580.
  5-Hydroxyindoleacetaldehyde => 5-Hydroxyindoleacetate. 5-Hydroxyindoleacetaldehyde + NAD+ + H2O <=> 5-Hydroxyindoleacetate + H+ + NADH (R04903, EC 1.2.1.3). Catalysed by aldehyde dehydrogenase (NAD+): ambt_15795.
